EMBL GEMs Paracoccus aminovorans HPD 2: Glycine, serine, alanine, and threonine metabolism
Organism: Paracoccus aminovorans HPD 2
3 reactions and 5 genes.
The model file names no subsystems; reactions are grouped by the subsystem or pathway that their identifiers have in BiGG, VMH, KEGG or MetaCyc, so a group may be only a fragment of its pathway.

1. HSDx, EC 1.1.1.3
   L-Homoserine + NAD+ <-> L-Aspartate 4-semialdehyde + H+ + NADH  (cytosol)
   Genes: WP_062560498.1

2. L-allo-Threonine Aldolase, EC 4.1.2.5
   L-Allo-threonine -> Acetaldehyde + Glycine  (cytosol)
   Genes: WP_062560487.1 or WP_062563799.1 or WP_062564131.1

3. Threonine aldolase, EC 4.1.2.5
   L-Threonine -> Acetaldehyde + Glycine  (cytosol)
   Genes: WP_062560432.1 or WP_062560487.1 or WP_062563799.1 or WP_062564131.1